Pathway: Glyoxylate and dicarboxylate metabolism - Hymenobacter cellulosilyticus
KEGG pathway hcu00630
Organism: Hymenobacter cellulosilyticus (Prokaryotes > Bacteria > Bacteroidota > Hymenobacter)
The steps and any description are KEGG's general ones. This genome's genes are matched to them by orthology.
Class: Metabolism > Carbohydrate metabolism

## Glyoxylate cycle (module M00012, partly present)
1. Acetyl-CoA + Oxaloacetate <=> Citrate. Citrate + CoA <=> Acetyl-CoA + H2O + Oxaloacetate (R00351, EC 2.3.3.1). Catalysed by citrate synthase: MUN79_19065.
2. Citrate <=> cis-Aconitate. Reaction R01325. No gene is listed for this step.
3. cis-Aconitate <=> Isocitrate. Reaction R01900. No gene is listed for this step.
4. Isocitrate => Glyoxylate. Isocitrate <=> Succinate + Glyoxylate (R00479, EC 4.1.3.1). Catalysed by isocitrate/methylisocitrate lyase: aceA (MUN79_26375).
5. Acetyl-CoA + Glyoxylate => (S)-Malate. Reaction R00472 or R00473 then R10612. No gene is listed for this step.
6. (S)-Malate <=> Oxaloacetate. (S)-Malate + NAD+ <=> Oxaloacetate + NADH + H+ (R00342, EC 1.1.1.37). Catalysed by malate dehydrogenase: mdh (MUN79_11675).

## Propanoyl-CoA metabolism, propanoyl-CoA => succinyl-CoA (module M00741, partly present)
1. Propanoyl-CoA => (S)-Methylmalonyl-CoA. Reaction R01859. No gene is listed for this step.
2. (S)-Methylmalonyl-CoA => (R)-Methylmalonyl-CoA. (R)-Methylmalonyl-CoA <=> (S)-Methylmalonyl-CoA (R02765, EC 5.1.99.1). Catalysed by methylmalonyl-CoA/ethylmalonyl-CoA epimerase: mce (MUN79_24080).
3. (R)-Methylmalonyl-CoA <=> Succinyl-CoA (R00833, EC 5.4.99.2). Catalysed by methylmalonyl-CoA mutase: MUN79_26655, scpA (MUN79_26670).

## Further reactions
Acetyl-CoA => Acetoacetyl-CoA. 2 Acetyl-CoA <=> CoA + Acetoacetyl-CoA (R00238, EC 2.3.1.9). Catalysed by acetyl-CoA C-acetyltransferase: MUN79_17270.
(2S)-Ethylmalonyl-CoA <=> (2R)-Ethylmalonyl-CoA (R09979, EC 5.1.99.1). Catalysed by methylmalonyl-CoA/ethylmalonyl-CoA epimerase: mce.
2-Phosphoglycolate => Glycolate. 2-Phosphoglycolate + H2O <=> Glycolate + Orthophosphate (R01334, EC 3.1.3.18). Catalysed by phosphoglycolate phosphatase: MUN79_18400, MUN79_22245.
Hydrogen peroxide => Oxygen. 2 Hydrogen peroxide <=> Oxygen + 2 H2O (R00009, EC 1.11.1.6). Catalysed by catalase: MUN79_03610.
Glycine => L-Serine. 5,10-Methylenetetrahydrofolate + Glycine + H2O <=> Tetrahydrofolate + L-Serine (R00945, EC 2.1.2.1). Catalysed by glycine hydroxymethyltransferase: MUN79_05010.
Glycine => Ammonia. Glycine + Tetrahydrofolate + NAD+ <=> 5,10-Methylenetetrahydrofolate + Ammonia + CO2 + NADH + H+ (R01221, EC 1.4.1.27). Catalysed by glycine cleavage system P protein (glycine dehydrogenase): gcvP (MUN79_02620); dihydrolipoyl dehydrogenase: lpdA (MUN79_12890); glycine cleavage system H protein: gcvH (MUN79_01230).
Hydroxypyruvate <=> 2-Hydroxy-3-oxopropanoate (R01394, EC 5.3.1.22). Catalysed by hydroxypyruvate isomerase: MUN79_17665.
4-Hydroxy-2-oxoglutarate <=> Pyruvate + Glyoxylate (R00470, EC 4.1.3.42). Catalysed by 2-dehydro-3-deoxyphosphogluconate aldolase / (4S)-4-hydroxy-2-oxoglutarate aldolase: MUN79_14565, MUN79_21905, MUN79_22055.

## Compounds on the reference map, across all species
Oxygen; CO2; Ammonia; Pyruvate; Acetyl-CoA; L-Glutamate; 2-Oxoglutarate; Hydrogen peroxide; Acetate; Oxaloacetate; Glycine; Succinate; Glyoxylate; Formate; L-Glutamine; L-Serine; Succinyl-CoA; Propanoyl-CoA; Glycerone phosphate; Butanoyl-CoA; (S)-Malate; Citrate; Glycolate; Hydroxypyruvate; 3-Phospho-D-glycerate; Oxalate; D-Glycerate; Glycolaldehyde; Isocitrate; Oxalyl-CoA; Acetoacetyl-CoA; cis-Aconitate; meso-Tartaric acid; 2-Phospho-D-glycerate; (S)-Methylmalonyl-CoA; Formyl-CoA; Crotonoyl-CoA; Pentanoyl-CoA; (R,R)-Tartaric acid; Dihydroxyfumarate; 2-Phosphoglycolate; 4-Hydroxy-2-oxoglutarate; 2-Hydroxy-3-oxopropanoate; D-Ribulose 1,5-bisphosphate; (R)-Methylmalonyl-CoA; Ethylene glycol; Mesaconate; 3-Ethylmalate; 3-Oxalomalate; 3-Propylmalate; Formyl phosphate; 2-Hydroxy-3-oxoadipate; 2-Hydroxy-3-oxosuccinate; trans-2,3-Epoxysuccinate; (R)-3-Hydroxybutanoyl-CoA; L-threo-3-Methylaspartate; L-Malyl-CoA; L-erythro-3-Methylmalyl-CoA; 2-Methylfumaryl-CoA; N-Formylderivatives; (2S)-Ethylmalonyl-CoA; (2S)-Methylsuccinyl-CoA; (2R)-Ethylmalonyl-CoA; D-Ribulose 1-phosphate

## Related pathways
Glycolysis / Gluconeogenesis; Citrate cycle (TCA cycle); Pentose phosphate pathway; Ascorbate and aldarate metabolism; Fatty acid degradation; Purine metabolism; Alanine, aspartate and glutamate metabolism; Glycine, serine and threonine metabolism; Pyruvate metabolism; Carbon fixation by Calvin cycle; Vitamin B6 metabolism; Nitrogen metabolism
